# Peptidoglycan biosynthesis - Pseudolactococcus raffinolactis
KEGG pathway lrn00550
Organism: Pseudolactococcus raffinolactis (Prokaryotes > Bacteria > Bacilli > Pseudolactococcus)
Projected from a reference pathway through KEGG orthologs, so not all of it need apply to this organism.
Class: Metabolism > Glycan biosynthesis and metabolism

[Reactions]
* UDP-N-acetyl-alpha-D-glucosamine => UDP-N-acetyl-3-(1-carboxyvinyl)-D-glucosamine. Phosphoenolpyruvate + UDP-N-acetyl-alpha-D-glucosamine <=> UDP-N-acetyl-3-(1-carboxyvinyl)-D-glucosamine + Orthophosphate (R00660, EC 2.5.1.7). Catalysed by UDP-N-acetylglucosamine 1-carboxyvinyltransferase: CMV25_07795, murA (CMV25_03805).
* UDP-N-acetyl-3-(1-carboxyvinyl)-D-glucosamine => UDP-N-acetylmuramate. UDP-N-acetylmuramate + NAD+ <=> UDP-N-acetyl-3-(1-carboxyvinyl)-D-glucosamine + NADH + H+ (R03191, EC 1.3.1.98). Catalysed by UDP-N-acetylmuramate dehydrogenase: CMV25_10450.
* UDP-N-acetylmuramate => UDP-N-acetylmuramoyl-L-alanine. ATP + UDP-N-acetylmuramate + L-Alanine <=> ADP + Orthophosphate + UDP-N-acetylmuramoyl-L-alanine (R03193, EC 6.3.2.8). Catalysed by UDP-N-acetylmuramate--alanine ligase: CMV25_03270.
* UDP-N-acetylmuramoyl-L-alanine => UDP-N-acetylmuramoyl-L-alanyl-D-glutamate. ATP + UDP-N-acetylmuramoyl-L-alanine + D-Glutamate <=> ADP + Orthophosphate + UDP-N-acetylmuramoyl-L-alanyl-D-glutamate (R02783, EC 6.3.2.9). Catalysed by UDP-N-acetylmuramoylalanine--D-glutamate ligase: CMV25_06840.
* UDP-N-acetylmuramoyl-L-alanyl-D-glutamate => UDP-N-acetylmuramoyl-L-alanyl-gamma-D-glutamyl-L-lysine. ATP + UDP-N-acetylmuramoyl-L-alanyl-D-glutamate + L-Lysine <=> ADP + Orthophosphate + UDP-N-acetylmuramoyl-L-alanyl-gamma-D-glutamyl-L-lysine (R02786, EC 6.3.2.7). Catalysed by UDP-N-acetylmuramoyl-L-alanyl-D-glutamate-L-lysine ligase: CMV25_06495.
* UDP-N-acetylmuramoyl-L-alanyl-gamma-D-glutamyl-L-lysine + D-Alanyl-D-alanine => UDPMurNAc(oyl-L-Ala-D-gamma-Glu-L-Lys-D-Ala-D-Ala). ATP + UDP-N-acetylmuramoyl-L-alanyl-gamma-D-glutamyl-L-lysine + D-Alanyl-D-alanine <=> ADP + Orthophosphate + UDPMurNAc(oyl-L-Ala-D-gamma-Glu-L-Lys-D-Ala-D-Ala) (R04573, EC 6.3.2.10). Catalysed by UDP-N-acetylmuramoyl-tripeptide--D-alanyl-D-alanine ligase: CMV25_07220.
* UDPMurNAc(oyl-L-Ala-D-gamma-Glu-L-Lys-D-Ala-D-Ala) + di-trans,poly-cis-Undecaprenyl phosphate => MurAc(oyl-L-Ala-D-gamma-Glu-L-Lys-D-Ala-D-Ala)-diphospho-undecaprenol. UDPMurNAc(oyl-L-Ala-D-gamma-Glu-L-Lys-D-Ala-D-Ala) + di-trans,poly-cis-Undecaprenyl phosphate <=> UMP + MurAc(oyl-L-Ala-D-gamma-Glu-L-Lys-D-Ala-D-Ala)-diphospho-undecaprenol (R05629, EC 2.7.8.13). Catalysed by phospho-N-acetylmuramoyl-pentapeptide-transferase: CMV25_01180.
* MurAc(oyl-L-Ala-D-gamma-Glu-L-Lys-D-Ala-D-Ala)-diphospho-undecaprenol => Undecaprenyl-diphospho-N-acetylmuramoyl-(N-acetylglucosamine)-L-alanyl-gamma-D-glutamyl-L-lysyl-D-alanyl-D-alanine. MurAc(oyl-L-Ala-D-gamma-Glu-L-Lys-D-Ala-D-Ala)-diphospho-undecaprenol + UDP-N-acetyl-alpha-D-glucosamine <=> Undecaprenyl-diphospho-N-acetylmuramoyl-(N-acetylglucosamine)-L-alanyl-gamma-D-glutamyl-L-lysyl-D-alanyl-D-alanine + UDP (R05662, EC 2.4.1.227). Catalysed by UDP-N-acetylglucosamine--N-acetylmuramyl-(pentapeptide) pyrophosphoryl-undecaprenol N-acetylglucosamine transferase: murG (CMV25_06845).
* Undecaprenyl-diphospho-N-acetylmuramoyl-(N-acetylglucosamine)-L-alanyl-gamma-D-glutamyl-L-lysyl-D-alanyl-D-alanine => Undecaprenyl-diphospho-N-acetylmuramoyl-(N-acetylglucosamine)-L-alanyl-D-isoglutaminyl-L-lysyl-D-alanyl-D-alanine. ATP + Undecaprenyl-diphospho-N-acetylmuramoyl-(N-acetylglucosamine)-L-alanyl-gamma-D-glutamyl-L-lysyl-D-alanyl-D-alanine + Ammonia <=> ADP + Orthophosphate + Undecaprenyl-diphospho-N-acetylmuramoyl-(N-acetylglucosamine)-L-alanyl-D-isoglutaminyl-L-lysyl-D-alanyl-D-alanine (R05030, EC 6.3.5.13). Catalysed by lipid II isoglutaminyl synthase (glutamine-hydrolysing): CMV25_10250; lipid II isoglutaminyl synthase (glutamine-hydrolysing): CMV25_10245.
* Undecaprenyl-diphospho-N-acetylmuramoyl-(N-acetylglucosamine)-L-alanyl-gamma-D-glutamyl-L-lysyl-D-alanyl-D-alanine => Undecaprenyl-diphospho-N-acetylmuramoyl-(N-acetylglucosamine)-L-alanyl-gamma-D-glutamyl-L-lysyl-(L-alanyl)-D-alanyl-D-alanine. L-Alanyl-tRNA + Undecaprenyl-diphospho-N-acetylmuramoyl-(N-acetylglucosamine)-L-alanyl-gamma-D-glutamyl-L-lysyl-D-alanyl-D-alanine <=> tRNA(Ala) + Undecaprenyl-diphospho-N-acetylmuramoyl-(N-acetylglucosamine)-L-alanyl-gamma-D-glutamyl-L-lysyl-(L-alanyl)-D-alanyl-D-alanine (R08779, EC 2.3.2.10). Catalysed by serine/alanine adding enzyme: CMV25_01205.
* Undecaprenyl-diphospho-N-acetylmuramoyl-(N-acetylglucosamine)-L-alanyl-gamma-D-glutamyl-L-lysyl-(L-alanyl)-D-alanyl-D-alanine => Undecaprenyl-diphospho-N-acetylmuramoyl-(N-acetylglucosamine)-L-alanyl-gamma-D-glutamyl-L-lysyl-(L-alanyl-L-alanyl)-D-alanyl-D-alanine. L-Alanyl-tRNA + Undecaprenyl-diphospho-N-acetylmuramoyl-(N-acetylglucosamine)-L-alanyl-gamma-D-glutamyl-L-lysyl-(L-alanyl)-D-alanyl-D-alanine <=> tRNA(Ala) + Undecaprenyl-diphospho-N-acetylmuramoyl-(N-acetylglucosamine)-L-alanyl-gamma-D-glutamyl-L-lysyl-(L-alanyl-L-alanyl)-D-alanyl-D-alanine (R08780, EC 2.3.2.-). Catalysed by alanine adding enzyme: CMV25_01210.
* UDP-N-acetylmuramoyl-L-alanyl-gamma-D-glutamyl-meso-2,6-diaminopimelate + D-Alanyl-D-alanine => UDP-N-acetylmuramoyl-L-alanyl-D-glutamyl-6-carboxy-L-lysyl-D-alanyl-D-alanine. ATP + UDP-N-acetylmuramoyl-L-alanyl-gamma-D-glutamyl-meso-2,6-diaminopimelate + D-Alanyl-D-alanine <=> ADP + Orthophosphate + UDP-N-acetylmuramoyl-L-alanyl-D-glutamyl-6-carboxy-L-lysyl-D-alanyl-D-alanine (R04617, EC 6.3.2.10). Catalysed by UDP-N-acetylmuramoyl-tripeptide--D-alanyl-D-alanine ligase: CMV25_07220.
* UDP-N-acetylmuramoyl-L-alanyl-D-glutamyl-6-carboxy-L-lysyl-D-alanyl-D-alanine + di-trans,poly-cis-Undecaprenyl phosphate => Undecaprenyl-diphospho-N-acetylmuramoyl-L-alanyl-D-glutamyl-meso-2,6-diaminopimeloyl-D-alanyl-D-alanine. UDP-N-acetylmuramoyl-L-alanyl-D-glutamyl-6-carboxy-L-lysyl-D-alanyl-D-alanine + di-trans,poly-cis-Undecaprenyl phosphate <=> UMP + Undecaprenyl-diphospho-N-acetylmuramoyl-L-alanyl-D-glutamyl-meso-2,6-diaminopimeloyl-D-alanyl-D-alanine (R05630, EC 2.7.8.13). Catalysed by phospho-N-acetylmuramoyl-pentapeptide-transferase: CMV25_01180.
* Undecaprenyl-diphospho-N-acetylmuramoyl-L-alanyl-D-glutamyl-meso-2,6-diaminopimeloyl-D-alanyl-D-alanine => Undecaprenyl-diphospho-N-acetylmuramoyl-(N-acetylglucosamine)-L-alanyl-D-glutamyl-meso-2,6-diaminopimeloyl-D-alanyl-D-alanine. Undecaprenyl-diphospho-N-acetylmuramoyl-L-alanyl-D-glutamyl-meso-2,6-diaminopimeloyl-D-alanyl-D-alanine + UDP-N-acetyl-alpha-D-glucosamine <=> Undecaprenyl-diphospho-N-acetylmuramoyl-(N-acetylglucosamine)-L-alanyl-D-glutamyl-meso-2,6-diaminopimeloyl-D-alanyl-D-alanine + UDP (R05032, EC 2.4.1.227). Catalysed by UDP-N-acetylglucosamine--N-acetylmuramyl-(pentapeptide) pyrophosphoryl-undecaprenol N-acetylglucosamine transferase: murG.
* UDP-N-acetyl-3-(1-carboxyvinyl)-D-glucosamine => UDP-N-acetylmuramate. UDP-N-acetylmuramate + NADP+ <=> UDP-N-acetyl-3-(1-carboxyvinyl)-D-glucosamine + NADPH + H+ (R03192, EC 1.3.1.98). Catalysed by UDP-N-acetylmuramate dehydrogenase: CMV25_10450.
* D-Alanine <=> D-Alanyl-D-alanine. ATP + 2 D-Alanine <=> ADP + Orthophosphate + D-Alanyl-D-alanine (R01150, EC 6.3.2.4). Catalysed by D-alanine-D-alanine ligase: CMV25_07180.
* di-trans,poly-cis-Undecaprenol => di-trans,poly-cis-Undecaprenyl phosphate. ATP + di-trans,poly-cis-Undecaprenol <=> ADP + di-trans,poly-cis-Undecaprenyl phosphate (R05626, EC 2.7.1.66). Catalysed by undecaprenol kinase: CMV25_06905.
* trans,trans-Farnesyl diphosphate => di-trans,poly-cis-Undecaprenyl diphosphate. trans,trans-Farnesyl diphosphate + 8 Isopentenyl diphosphate <=> di-trans,poly-cis-Undecaprenyl diphosphate + 8 Diphosphate (R06447, EC 2.5.1.31). Catalysed by undecaprenyl diphosphate synthase: CMV25_05050.
* di-trans,poly-cis-Undecaprenyl diphosphate => di-trans,poly-cis-Undecaprenyl phosphate. di-trans,poly-cis-Undecaprenyl diphosphate + H2O <=> di-trans,poly-cis-Undecaprenyl phosphate + Orthophosphate (R05627, EC 3.6.1.27). Catalysed by undecaprenyl-diphosphatase: CMV25_03600; undecaprenyl-diphosphatase: CMV25_05265.

[Other genes on the map]
* CMV25_07425: penicillin-binding protein [K05366; EC 2.4.99.28, 3.4.16.4]
* CMV25_04280: penicillin-binding protein [K12555; EC 2.4.99.28, 3.4.16.4]
* CMV25_05880: D-alanyl-D-alanine carboxypeptidase [K07258; EC 3.4.16.4]
* CMV25_01560: D-alanyl-D-alanine carboxypeptidase [K07260; EC 3.4.17.14]
* CMV25_06375: transglycosylase [K03693]
* CMV25_07170: penicillin-binding protein [K00687]
* CMV25_01185: penicillin-binding protein [K12556]
